Bacterial secretion system - Stenomitos frigidus
KEGG pathway sfri03070
Organism: Stenomitos frigidus (Prokaryotes > Bacteria > Cyanobacteriota > Stenomitos)
The steps and any description are KEGG's general ones. This genome's genes are matched to them by orthology.
Only part of this genome's gene assignments is listed here.
Class: Environmental Information Processing > Membrane transport

## Genes
  RBJ76_28300: GspE\/PulE family protein [K02454; EC 7.4.2.8]
  secA (RBJ76_07590): (GenBank) preprotein translocase subunit SecA [K03070; EC 7.4.2.8]
  secD (RBJ76_22650): (GenBank) protein translocase subunit SecD [K03072]
  secE (RBJ76_17295): (GenBank) preprotein translocase subunit SecE [K03073]
  secF (RBJ76_22645): (GenBank) protein translocase subunit SecF [K03074]
  secG (RBJ76_23045): (GenBank) preprotein translocase subunit SecG [K03075]
  secY (RBJ76_16330): (GenBank) preprotein translocase subunit SecY [K03076]
  ffh (RBJ76_26100): (GenBank) signal recognition particle protein [K03106; EC 3.6.5.4]
  ftsY (RBJ76_25710): (GenBank) signal recognition particle-docking protein FtsY [K03110]
  RBJ76_17945: TatA\/E family twin arginine-targeting protein translocase [K03116]
  tatA (RBJ76_28005): (GenBank) twin-arginine translocase TatA\/TatE family subunit [K03116]
  tatC (RBJ76_09950): (GenBank) twin-arginine translocase subunit TatC [K03118]
  yidC (RBJ76_14145): (GenBank) membrane protein insertase YidC [K03217]
  RBJ76_01435: HlyD family type I secretion periplasmic adaptor subunit [K11003]
  RBJ76_01440: peptidase domain-containing ABC transporter [K11004]
